Organism: Bacteroides muris (ex Afrizal et al. 2022). Proteins placed by automatic annotation (unreviewed entries).

Member: aldose 1-epimerase (EC 5.1.3.3). Genes: E5355_03940 (A0A4S2B3I8), E5355_03955 (A0A4S2B5S9), E5355_00715 (A0A4S2B6X3)
  alpha-D-glucose = beta-D-glucose [RHEA:10264]

Pathway: hexose metabolism (carbohydrate metabolism) in Bacteroides muris (ex Afrizal et al. 2022).
